Coenzyme A biosynthesis in Paraburkholderia phytofirmans PsJN

Class: Cofactor biosynthesis. Proteins placed by automatic annotation (unreviewed entries).

Sub-pathway: CoA from (R)-pantothenate
Step 3 of 5: phosphopantothenoylcysteine decarboxylase (EC 4.1.1.36); phosphopantothenate--cysteine ligase (CTP) (EC 6.3.2.5). Genes: coaBC (Bphyt_3161, B2T6I9)
  N-[(R)-4-phosphopantothenoyl]-L-cysteine + H(+) = (R)-4'-phosphopantetheine + CO2 [RHEA:16793]
  (R)-4'-phosphopantothenate + L-cysteine + CTP = N-[(R)-4-phosphopantothenoyl]-L-cysteine + CMP + diphosphate + H(+) [RHEA:19397]
Step 5 of 5: dephospho-CoA kinase (EC 2.7.1.24). Genes: coaE (Bphyt_3455, B2SYW0)
  3'-dephospho-CoA + ATP = ADP + CoA + H(+) [RHEA:18245]
